EMBL GEMs Devriesea agamarum IMP2: Transport, Outer Membrane
Organism: Devriesea agamarum IMP2
5 reactions and 1 gene.
The model file names no subsystems; reactions are grouped by the subsystem or pathway that their identifiers have in BiGG, VMH, KEGG or MetaCyc, so a group may be only a fragment of its pathway.

reaction | equation | compartment | EC | gene rule | PMID
3OXOADPt LPAREN ex RPAREN | 3-Oxoadipate [extracellular space] <-> 3-Oxoadipate [periplasm] | several | - | - | -
N-acetylneuraminate transport via diffusion (extracellular to periplasm) | N-Acetylneuraminate [extracellular space] <-> N-Acetylneuraminate [periplasm] | several | - | - | -
4-hydroxyphenylacetate transport via diffusion (extracellular to periplasm) | 4-Hydroxyphenylacetate [extracellular space] <-> 4-Hydroxyphenylacetate [periplasm] | several | - | WP_058234594.1 | -
Salmochelin S4 Fe III transport via ton system extracellular | H+ [periplasm] + Salmochelin-S4-Fe-III [extracellular space] -> H+ [cytosol] + Salmochelin-S4-Fe-III [periplasm] | several | - | - | -
Tetradecenoate transport via facilitated irreversible diffusion (extracellular to periplasm) | Tetradecenoate (n-C14:1) [extracellular space] -> Tetradecenoate (n-C14:1) [periplasm] | several | - | - | -